A KEGG organism pathway
Organism: Pandoraea thiooxydans (Prokaryotes > Bacteria > Betaproteobacteria > Pandoraea)
The steps and any description are KEGG's general ones. This genome's genes are matched to them by orthology.

[Reactions]
* Chloranil => Tetrachlorohydroquinone. Tetrachlorohydroquinone + NAD+ <=> Chloranil + NADH + H+ (R11585, EC 1.1.1.404). Catalysed by tetrachlorobenzoquinone reductase: ABW99_12525.
* Chloroacetic acid => Glycolate. Chloroacetic acid + H2O <=> Glycolate + Hydrochloric acid (R05287, EC 3.8.1.2, 3.8.1.3). Catalysed by 2-haloacid dehalogenase: ABW99_08530, ABW99_15895; haloacetate dehalogenase: ABW99_08975.
* 4-Chlorocatechol => 5-Chloro-2-hydroxymuconic semialdehyde. 4-Chlorocatechol + Oxygen <=> 5-Chloro-2-hydroxymuconic semialdehyde (R05406, EC 1.13.11.2). Catalysed by catechol 2,3-dioxygenase: ABW99_20630.

This pathway is Chlorocyclohexane and chlorobenzene degradation - Pandoraea thiooxydans.
KEGG pathway ptx00361
Class: Metabolism > Xenobiotics biodegradation and metabolism
